Organism: Allium sativum
Source: MapMan bin assignment (PLAZA 5.0)

Genes assigned to this bin (1):
- Asa4G01044

MapMan bin: RNA processing > organelle machinery > pre-mRNA splicing > mitochondrial RNA splicing > group-II intron splicing > splicing factor (mTERF)
Identifier: 16.11.4.2.1.5
Parent bin: RNA processing > organelle machinery > pre-mRNA splicing > mitochondrial RNA splicing > group-II intron splicing
